# Protein homeostasis > proteolysis > threonine-type peptidase activities

Organism: Elaeis guineensis
Source: MapMan bin assignment (PLAZA 5.0)

Protein homeostasis > proteolysis > threonine-type peptidase activities > T3-class gamma-glutamyl transpeptidase (GGT) (2):
p5.00_sc00069_p0102, p5.00_sc00291_p0025

Identifier: 19.4.4
Parent bin: Protein homeostasis > proteolysis
Child terms with annotated genes: Protein homeostasis > proteolysis > threonine-type peptidase activities > T3-class gamma-glutamyl transpeptidase (GGT) (2)
